UDP-alpha-D-xylose biosynthesis in Flexilinea flocculi

Class: Nucleotide-sugar biosynthesis. Proteins placed by automatic annotation (unreviewed entries).

Other members. Genes: ATC1_13430 (A0A0S7BU15)
